A KEGG organism pathway
Organism: Malurus melanocephalus (red-backed fairy wren) (Eukaryotes > Animals > Birds > Passeriformes)
Projected from a reference pathway through KEGG orthologs, so not all of it need apply to this organism.

Reaction sequence 1
1) Propanoyl-CoA => (S)-Methylmalonyl-CoA. ATP + Propanoyl-CoA + HCO3- <=> ADP + Orthophosphate + (S)-Methylmalonyl-CoA (R01859, EC 6.4.1.3). Catalysed by propionyl-CoA carboxylase alpha subunit: PCCA (130573652); propionyl-CoA carboxylase beta subunit: PCCB (130581489).
2) (S)-Methylmalonyl-CoA <=> (R)-Methylmalonyl-CoA. (R)-Methylmalonyl-CoA <=> (S)-Methylmalonyl-CoA (R02765, EC 5.1.99.1). Catalysed by methylmalonyl-CoA/ethylmalonyl-CoA epimerase: MCEE (130583255).
3) (R)-Methylmalonyl-CoA <=> Succinyl-CoA (R00833, EC 5.4.99.2). Catalysed by methylmalonyl-CoA mutase: MMUT (130578990).

Reaction sequence 2 (genes listed for only part of it)
1) Propanoyl-CoA <=> Propenoyl-CoA. Electron-transferring flavoprotein + Propanoyl-CoA <=> Reduced electron-transferring flavoprotein + Propenoyl-CoA (R04432, EC 1.3.8.1). Catalysed by butyryl-CoA dehydrogenase: ACADS (130578013). Alternatively: Propanoyl-CoA + Oxygen <=> Propenoyl-CoA + Hydrogen peroxide (R12356, EC 1.3.3.6). Catalysed by acyl-CoA oxidase: ACOX1 (130581079), ACOX3 (130573090).
2) Propenoyl-CoA <=> 3-Hydroxypropionyl-CoA. 3-Hydroxypropionyl-CoA <=> Propenoyl-CoA + H2O (R03045, EC 4.2.1.17). Catalysed by enoyl-CoA hydratase: ECHS1 (130585745); enoyl-CoA hydratase / 3-hydroxyacyl-CoA dehydrogenase / 3,2-trans-enoyl-CoA isomerase: EHHADH (130581492); enoyl-CoA hydratase / long-chain 3-hydroxyacyl-CoA dehydrogenase: HADHA (130586203).
3) 3-Hydroxypropionyl-CoA => 3-Hydroxypropanoate. 3-Hydroxypropanoate + CoA <=> 3-Hydroxypropionyl-CoA + H2O (R03158, EC 3.1.2.4). Catalysed by 3-hydroxyisobutyryl-CoA hydrolase: HIBCH (130578190).
4) 3-Hydroxypropanoate <=> 3-Oxopropanoate. Reaction R01608. No gene is listed for this step.
5) 3-Oxopropanoate => Acetyl-CoA. 3-Oxopropanoate + CoA + NAD+ <=> Acetyl-CoA + CO2 + NADH + H+ (R00705, EC 1.2.1.18, 1.2.1.27). Catalysed by malonate-semialdehyde dehydrogenase (acetylating) / methylmalonate-semialdehyde dehydrogenase: ALDH6A1 (130576124). Alternatively: 3-Oxopropanoate + CoA + NADP+ <=> Acetyl-CoA + CO2 + NADPH + H+ (R00706, EC 1.2.1.18). Catalysed by malonate-semialdehyde dehydrogenase (acetylating) / methylmalonate-semialdehyde dehydrogenase: ALDH6A1.

Further reactions
* Propanoyl-CoA <=> Propionyladenylate. Propionyladenylate + CoA <=> AMP + Propanoyl-CoA (R00926, EC 6.2.1.1, 6.2.1.17). Catalysed by acetyl-CoA synthetase: ACSS1 (130581298), 130576450, ACSS2 (130585153); propionyl-CoA synthetase: ACSS3 (130579926).
* Propionyladenylate <=> Propanoate. ATP + Propanoate <=> Diphosphate + Propionyladenylate (R01354, EC 6.2.1.1, 6.2.1.17). Catalysed by acetyl-CoA synthetase: ACSS1, 130576450, ACSS2; propionyl-CoA synthetase: ACSS3.
* Thiamin diphosphate + 2-Oxobutanoate => 2-(alpha-Hydroxypropyl)thiamine diphosphate. 2-Oxobutanoate + Thiamin diphosphate <=> 2-(alpha-Hydroxypropyl)thiamine diphosphate + CO2 (R10996, EC 1.2.4.4). Catalysed by 2-oxoisovalerate dehydrogenase E1 component subunit beta: BCKDHB (130575525).
* 2-(alpha-Hydroxypropyl)thiamine diphosphate + Enzyme N6-(lipoyl)lysine <=> Enzyme N6-(S-propyldihydrolipoyl)lysine + Thiamin diphosphate (R10997, EC 1.2.4.4). Catalysed by 2-oxoisovalerate dehydrogenase E1 component subunit beta: BCKDHB.
* Enzyme N6-(S-propyldihydrolipoyl)lysine => Enzyme N6-(dihydrolipoyl)lysine + Propanoyl-CoA. Propanoyl-CoA + Enzyme N6-(dihydrolipoyl)lysine <=> CoA + Enzyme N6-(S-propyldihydrolipoyl)lysine (R10998, EC 2.3.1.168). Catalysed by 2-oxoisovalerate dehydrogenase E2 component (dihydrolipoyl transacylase): DBT (130572560).
* Enzyme N6-(dihydrolipoyl)lysine => Enzyme N6-(lipoyl)lysine. Enzyme N6-(dihydrolipoyl)lysine + NAD+ <=> Enzyme N6-(lipoyl)lysine + NADH + H+ (R07618, EC 1.8.1.4). Catalysed by dihydrolipoyl dehydrogenase: 130575847.
* beta-Alanine <=> 3-Oxopropanoate. beta-Alanine + 2-Oxoglutarate <=> 3-Oxopropanoate + L-Glutamate (R00908, EC 2.6.1.19). Catalysed by 4-aminobutyrate aminotransferase / (S)-3-amino-2-methylpropionate transaminase: ABAT (130582164).
* Acetyl-CoA => Malonyl-CoA. ATP + Acetyl-CoA + HCO3- <=> ADP + Orthophosphate + Malonyl-CoA (R00742, EC 6.4.1.2). Catalysed by acetyl-CoA carboxylase / biotin carboxylase 2: ACACB (130580515); acetyl-CoA carboxylase / biotin carboxylase 1: ACACA (130583719).
* Malonyl-CoA => Acetyl-CoA. Malonyl-CoA <=> Acetyl-CoA + CO2 (R00233, EC 4.1.1.9). Catalysed by malonyl-CoA decarboxylase: MLYCD (130582964).
* (S)-Methylmalonyl-CoA => Propanoyl-CoA. (S)-Methylmalonyl-CoA <=> Propanoyl-CoA + CO2 (R00923, EC 4.1.1.-). Catalysed by ethylmalonyl-CoA/methylmalonyl-CoA decarboxylase: ECHDC1 (130572133).
* (S)-Methylmalonate semialdehyde => Propanoyl-CoA. (S)-Methylmalonate semialdehyde + CoA + NAD+ <=> Propanoyl-CoA + CO2 + NADH + H+ (R00935, EC 1.2.1.27). Catalysed by malonate-semialdehyde dehydrogenase (acetylating) / methylmalonate-semialdehyde dehydrogenase: ALDH6A1.
* Succinate <=> Succinyl-CoA. GTP + Succinate + CoA <=> GDP + Orthophosphate + Succinyl-CoA (R00432, EC 6.2.1.4). Catalysed by succinyl-CoA synthetase alpha subunit: SUCLG1 (130589243); succinyl-CoA synthetase beta subunit: SUCLG2 (130573726), SUCLA2 (130574247).
* 2-Hydroxybutanoic acid <=> 2-Oxobutanoate. 2-Hydroxybutanoic acid + NAD+ <=> 2-Oxobutanoate + NADH + H+ (R01000, EC 1.1.1.27). Catalysed by L-lactate dehydrogenase: 130575396, LDHB (130576129).

Name of this pathway: Propanoate metabolism - Malurus melanocephalus (red-backed fairy wren)
KEGG pathway mmea00640
Class: Metabolism > Carbohydrate metabolism

Modules complete in this genome
* Propanoyl-CoA metabolism, propanoyl-CoA => succinyl-CoA (M00741)
